# Biosynthesis of various plant secondary metabolites - Gloeothece verrucosa
KEGG pathway cyj00999
Organism: Gloeothece verrucosa (Prokaryotes > Bacteria > Cyanobacteriota > Gloeothece)
Projected from a reference pathway through KEGG orthologs, so not all of it need apply to this organism.
Class: Metabolism > Biosynthesis of other secondary metabolites

Reactions
* L-Methionine => S-Adenosyl-L-methionine. Orthophosphate + Diphosphate + S-Adenosyl-L-methionine <=> ATP + L-Methionine + H2O (R00177, EC 2.5.1.6). Catalysed by S-adenosylmethionine synthetase: Cyan7822_1269.
* cis-beta-D-Glucosyl-2-hydroxycinnamate => cis-2-Hydroxycinnamate. cis-beta-D-Glucosyl-2-hydroxycinnamate + H2O <=> cis-2-Hydroxycinnamate + D-Glucose (R04998, EC 3.2.1.21). Catalysed by beta-glucosidase: Cyan7822_0729; beta-glucosidase: Cyan7822_5582.
